phaeogem Chrysoparadoxa australica: L-tyrosine degradation III
Organism: Chrysoparadoxa australica
3 reactions and 36 genes.

- H+ + (4-hydroxyphenyl)acetaldehyde + NADH → 4-tyrosol + NAD+ in the cytosol. 4-Hydroxyphenylethanol:NAD+ oxidoreductase, encoded by (C_australica_Contig_935_1_1) or (C_australica_Contig_10829_1_1 and C_australica_Contig_21303_1_1 and C_australica_Contig_19427_1_1) or (C_australica_Contig_173_22_1) or (C_australica_Contig_7636_1_1) or (C_australica_Contig_4966_1_1 and C_australica_Contig_5468_1_1 and C_australica_Contig_2773_2_1 and C_australica_Contig_2737_2_1 and C_australica_Contig_5054_2_1) or (C_australica_Contig_10840_1_1 and C_australica_Contig_12563_1_1 and C_australica_Contig_18545_1_1) or (C_australica_Contig_1426_1_6) or (C_australica_Contig_1077_3_1) or (C_australica_Contig_921_1_10).
- L-tyrosine + pyruvate ⇌ 3-(4-hydroxyphenyl)pyruvate + L-alanine in the cytosol. L-tyrosine:pyruvate aminotransferase, encoded by (C_australica_Contig_972_1_2) or (C_australica_Contig_16908_1_1).
- L-tyrosine + 2-oxoglutarate ⇌ 3-(4-hydroxyphenyl)pyruvate + L-glutamate in the cytosol. L-Tyrosine:2-oxoglutarate aminotransferase, encoded by (C_australica_Contig_51_8_2) or (C_australica_Contig_234_13_4) or (C_australica_Contig_1168_1_1) or (C_australica_Contig_88_22_2) or (C_australica_Contig_16646_1_1) or (C_australica_Contig_4268_1_1) or (C_australica_Contig_261_11_2) or (C_australica_Contig_4326_1_1 and C_australica_Contig_12121_1_1) or (C_australica_Contig_5652_2_1) or (C_australica_Contig_7_51_1 and C_australica_Contig_470_6_1) or (C_australica_Contig_10406_1_1 and C_australica_Contig_992_4_1) or (C_australica_Contig_556_1_7) or (C_australica_Contig_334_12_1) or (C_australica_Contig_9864_1_1).